One subsystem of EMBL GEMs Streptomyces scabrisporus DSM 41855, a genome-scale metabolic model of Streptomyces scabrisporus DSM 41855: 13 reactions and 15 genes.
The model file names no subsystems; reactions are grouped by the subsystem or pathway that their identifiers have in BiGG, VMH, KEGG or MetaCyc, so a group may be only a fragment of its pathway.

1. Benzyl alcohol dehydrogenase, EC 1.1.1.90
   NAD+ + Benzyl alcohol ⇌ H+ + NADH + Benzaldehyde  (cytosol)
   Genes: WP_020553443.1 or WP_020555732.1

2. Benzaldehyde dehydrogenase, EC 1.2.1.29
   H2O + NAD+ + Benzaldehyde → 2 H+ + NADH + Benzoate  (cytosol)
   Genes: WP_020554581.1 or WP_020556220.1

3. Benzoate CoA ligase, EC 6.2.1.25
   ATP + CoA + 4 H+ + Benzoate → AMP + Diphosphate + Benzoyl-CoA  (cytosol)
   Genes: WP_040876456.1

4. Succinyl:benzoate CoA transferase
   4 H+ + Succinyl-CoA + Benzoate ⇌ Succinate + Benzoyl-CoA  (cytosol)
   Genes: WP_020555834.1

5. Benzylsuccinate CoA-transferase, EC 2.8.3.15
   Succinyl-CoA + Benzylsuccinate ⇌ Succinate + Benzylsuccinyl-CoA  (cytosol)
   Genes: WP_020552683.1 and WP_040877287.1

6. Succinyl:4-hydroxybenzoate CoA transferase
   4-Hydroxybenzoate + Succinyl-CoA ⇌ Succinate + 4 hydroxybenoyl CoA  (cytosol)
   Genes: WP_020555834.1

7. 4-hydroxybenzoylCoA reducatse
   6 H+ + 4 hydroxybenoyl CoA + Ferredoxin (reduced form 4:2) → H2O + Benzoyl-CoA + Ferredoxin (oxidized form 4:2)  (cytosol)
   Genes: WP_020552701.1 and WP_026218637.1 and WP_079026724.1

8. Benzylsuccinyl-CoA dehydrogenase
   FADH2 + E-Phenylitaconyl-CoA → FAD + Benzylsuccinyl-CoA  (cytosol)
   Genes: WP_020553457.1

9. Benzylsuccinate synthase, EC 4.1.99.11
   Fumarate + Toluene ⇌ Benzylsuccinate  (cytosol)

10. Phenylitaconyl-CoA hydratase, EC 4.2.1.-
   H2O + E-Phenylitaconyl-CoA ⇌ (Hydroxymethylphenyl)succinyl-CoA  (cytosol)
   Genes: WP_020551898.1

11. 2-[hydroxy(phenyl)methyl]-succinyl-CoA dehydrogenase
   NAD+ + (Hydroxymethylphenyl)succinyl-CoA ⇌ H+ + NADH + O-Succinylbenzoyl-CoA  (cytosol)
   Genes: WP_020552127.1 and WP_040878838.1

12. VNDH 2, EC 1.2.1.64
   H2O + NAD+ + 4-Hydroxybenzaldehyde → 4-Hydroxybenzoate + 2 H+ + NADH  (cytosol)
   Genes: WP_020554581.1

13. 4-hydroxybenzoate--coenzyme A ligase, EC 6.2.1.27
   4-Hydroxybenzoate + ATP + CoA → AMP + Diphosphate + 4 hydroxybenoyl CoA  (cytosol)
   Genes: WP_040876456.1

Genes: WP_020552701.1, WP_026218637.1, WP_079026724.1, WP_040876456.1, WP_020553443.1, WP_020555732.1, WP_020554581.1, WP_020556220.1, WP_020553457.1, WP_020552683.1, WP_040877287.1, WP_020552127.1, WP_040878838.1, WP_020551898.1, WP_020555834.1

Subsystem: Aromatic Compound degradation